FMN biosynthesis in Enterococcus casseliflavus EC20

Class: Cofactor biosynthesis. Proteins placed by automatic annotation (unreviewed entries).

Sub-pathway: FMN from riboflavin (ATP route)
Step 1 of 1: riboflavin kinase (EC 2.7.1.26); FAD synthase (EC 2.7.7.2). Genes: ECBG_00798 (C9A7R8)
  riboflavin + ATP = FMN + ADP + H(+) [RHEA:14357]
  FMN + ATP + H(+) = FAD + diphosphate [RHEA:17237]
